Organism: Spongiactinospora gelatinilytica. Proteins placed by automatic annotation (unreviewed entries).

Member: phosphoenolpyruvate guanylyltransferase (EC 2.7.7.105). Genes: cofC (C1I98_05640, A0A2W2GUB9)
  phosphoenolpyruvate + GTP + H(+) = enolpyruvoyl-2-diphospho-5'-guanosine + diphosphate [RHEA:30519]

Pathway: coenzyme F420 biosynthesis (cofactor biosynthesis) in Spongiactinospora gelatinilytica.
